L-arginine degradation via ADI pathway in Allocatelliglobosispora scoriae

Class: Amino-acid degradation. Proteins placed by automatic annotation (unreviewed entries).

Sub-pathway: carbamoyl phosphate from L-arginine
Step 1 of 2: arginine deiminase (EC 3.5.3.6). Genes: arcA (F4553_007944, A0A841C6F1)
  L-arginine + H2O = L-citrulline + NH4(+) [RHEA:19597]
